1-deoxy-D-xylulose 5-phosphate biosynthesis in Nitrincola iocasae

Class: Metabolic intermediate biosynthesis. Proteins placed by automatic annotation (unreviewed entries).

Sub-pathway: 1-deoxy-D-xylulose 5-phosphate from D-glyceraldehyde 3-phosphate and pyruvate
Step 1 of 1: 1-deoxy-D-xylulose-5-phosphate synthase (EC 2.2.1.7). Genes: dxs (F5I99_01595, A0A5J6LA92)
  D-glyceraldehyde 3-phosphate + pyruvate + H(+) = 1-deoxy-D-xylulose 5-phosphate + CO2 [RHEA:12605]
